Organism: Setaria viridis
Source: MapMan bin assignment (PLAZA 5.0)

Genes assigned to this bin (2):
- LOC117861307 (DNA-directed RNA polymerase II subunit RPB1)
- LOC117866423 (DNA-directed RNA polymerase II subunit RPB1)

MapMan bin: RNA biosynthesis > DNA-dependent RNA polymerase (Pol) complexes > Pol II catalytic components > subunit 1
Identifier: 15.1.2.1
Parent bin: RNA biosynthesis > DNA-dependent RNA polymerase (Pol) complexes > Pol II catalytic components
